phaeogem Undaria pinnatifida: L-isoleucine biosynthesis I (from threonine)
Organism: Undaria pinnatifida
6 reactions and 32 genes.

1. L-Isoleucine:2-oxoglutarate aminotransferase (BRANCHED-CHAINAMINOTRANSFERILEU-RXN)
   L-isoleucine + 2-oxoglutarate <=> L-glutamate + (3S)-3-methyl-2-oxopentanoate  (cytosol)
   Genes: (UNPIN0010CG0320) or (UNPIN0338CG0040 and UNPIN0764CG0060) or (UNPIN0012CG0270) or (UNPIN0764CG0060) or (UNPIN1595CG0010) or (UNPIN0338CG0040 and UNPIN1595CG0010 and UNPIN0764CG0060)

2. RXN-15121
   (2Z)-2-aminobut-2-enoate => 2-iminobutanoate  (cytosol)

3. RXN-15123
   2-iminobutanoate + H2O + H+ => 2-oxobutanoate + ammonium  (cytosol)
   Genes: UNPIN0169CG0090

4. 2-aceto-2-hydroxy-butyrate synthase (ACETOOHBUTSYN-RXN)
   H+ + pyruvate + 2-oxobutanoate => (S)-2-aceto-2-hydroxybutanoate + CO2  (cytosol)
   Genes: (predicted_E_fasciculatus_M_contig739_17074_1_vs_UNPIN3877) or (predicted_Ecto_sp1_M_contig5239_12757_1_vs_UNPIN3877) or (predicted_Ecto_sp1_M_contig3772_9924_1_vs_UNPIN3877) or (predicted_H_elongata_contig20719_5940_1_vs_UNPIN3877) or (predicted_E_crouaniorum_2c_M_contig239_7143_1_vs_UNPIN3877) or (predicted_H_paniculata_contig57601_13336_1_vs_UNPIN3877) or (predicted_Ecto_sp3_F_contig67_14774_1_vs_UNPIN3877) or (predicted_Ecto_sp5_F_contig11843_1344_1_vs_UNPIN3877) or (predicted_L_elsbetiae_contig361_10574_1_vs_UNPIN3877) or (predicted_S_latissima_F_contig2461_7719_1_vs_UNPIN3877) or (predicted_D_herbacea_M_contig1445_2624_1_vs_UNPIN3877) or (predicted_E_fasciculatus_M_contig203_6781_1_vs_UNPIN3877) or (predicted_H_elongata_contig31_9179_1_vs_UNPIN3877) or (predicted_D_herbacea_M_contig982_16200_1_vs_UNPIN3877) or (predicted_Ecto_sp2_M_contig11437_1109_1_vs_UNPIN3877) or (predicted_Ecto_sp2_M_contig1187_1413_1_vs_UNPIN3877) or (predicted_Ecto_sp1_M_contig12022_1358_1_vs_UNPIN3877) or (predicted_H_elongata_contig146745_3174_1_vs_UNPIN3877) or (predicted_C_linearis_contig159_3528_1_vs_UNPIN3877) or (predicted_Ecto_sp2_M_contig5676_12345_1_vs_UNPIN3877) or (predicted_Ecto_sp5_F_contig19509_4823_1_vs_UNPIN3877) or (predicted_H_paniculata_contig50766_12359_1_vs_UNPIN3877)

5. ketol-acid reductoisomerase (2-Acetolactate) (ACETOOHBUTREDUCTOISOM-RXN)
   H+ + (S)-2-aceto-2-hydroxybutanoate + NADPH => (R)-2,3-dihydroxy-3-methylpentanoate + NADP+  (cytosol)
   Genes: (UNPIN0121CG0080) or (UNPIN0038CG0490)

6. 2,3-Dihydroxy-3-methylvalerate dehydratase (DIHYDROXYMETVALDEHYDRAT-RXN)
   (R)-2,3-dihydroxy-3-methylpentanoate => (3S)-3-methyl-2-oxopentanoate + H2O  (cytosol)
   Genes: UNPIN0461CG0050 and UNPIN2777CG0010